A KEGG organism pathway
Organism: Sulfitobacter dubius (Prokaryotes > Bacteria > Alphaproteobacteria > Sulfitobacter)
Genes are placed on KEGG's reference pathway by orthology. The organism may not use every step.
Only part of this genome's gene assignments is listed here.

Reaction sequence 1 (genes listed for only part of it):
1. D-Glyceraldehyde 3-phosphate + Pyruvate <=> 1-Deoxy-D-xylulose 5-phosphate. Pyruvate + D-Glyceraldehyde 3-phosphate <=> 1-Deoxy-D-xylulose 5-phosphate + CO2 (R05636, EC 2.2.1.7). Catalysed by 1-deoxy-D-xylulose-5-phosphate synthase: dxs (R1T39_11560).
2. 1-Deoxy-D-xylulose 5-phosphate => 2-C-Methyl-D-erythritol 4-phosphate. 2-C-Methyl-D-erythritol 4-phosphate + NADP+ <=> 1-Deoxy-D-xylulose 5-phosphate + NADPH + H+ (R05688, EC 1.1.1.267). Catalysed by 1-deoxy-D-xylulose-5-phosphate reductoisomerase: dxr (R1T39_04170).
3. 2-C-Methyl-D-erythritol 4-phosphate => 4-(Cytidine 5'-diphospho)-2-C-methyl-D-erythritol. Reaction R05633.
4. 4-(Cytidine 5'-diphospho)-2-C-methyl-D-erythritol => 2-Phospho-4-(cytidine 5'-diphospho)-2-C-methyl-D-erythritol. Reaction R05634.
5. 2-Phospho-4-(cytidine 5'-diphospho)-2-C-methyl-D-erythritol => 2-C-Methyl-D-erythritol 2,4-cyclodiphosphate. Reaction R05637.
6. 2-C-Methyl-D-erythritol 2,4-cyclodiphosphate => 1-Hydroxy-2-methyl-2-butenyl 4-diphosphate. 2-C-Methyl-D-erythritol 2,4-cyclodiphosphate + 2 Reduced ferredoxin <=> 1-Hydroxy-2-methyl-2-butenyl 4-diphosphate + H2O + 2 Oxidized ferredoxin (R08689, EC 1.17.7.1). Catalysed by (E)-4-hydroxy-3-methylbut-2-enyl-diphosphate synthase: ispG (R1T39_04765). Alternatively: 1-Hydroxy-2-methyl-2-butenyl 4-diphosphate + H2O + Oxidized flavodoxin <=> 2-C-Methyl-D-erythritol 2,4-cyclodiphosphate + Reduced flavodoxin (R10859, EC 1.17.7.3). Catalysed by (E)-4-hydroxy-3-methylbut-2-enyl-diphosphate synthase: ispG.
7. 1-Hydroxy-2-methyl-2-butenyl 4-diphosphate => Isopentenyl diphosphate. 1-Hydroxy-2-methyl-2-butenyl 4-diphosphate + 2 Reduced ferredoxin + 2 H+ <=> Isopentenyl diphosphate + 2 Oxidized ferredoxin + H2O (R05884, EC 1.17.7.4). Catalysed by 4-hydroxy-3-methylbut-2-en-1-yl diphosphate reductase: ispH (R1T39_09580).
8. Isopentenyl diphosphate <=> Dimethylallyl diphosphate (R01123, EC 5.3.3.2). Catalysed by isopentenyl-diphosphate Delta-isomerase: idi (R1T39_11020).

Further reactions:
* Acetyl-CoA <=> Acetoacetyl-CoA. 2 Acetyl-CoA <=> CoA + Acetoacetyl-CoA (R00238, EC 2.3.1.9). Catalysed by acetyl-CoA C-acetyltransferase: R1T39_08010, R1T39_09310, R1T39_12340.
* 1-Hydroxy-2-methyl-2-butenyl 4-diphosphate => Dimethylallyl diphosphate. Dimethylallyl diphosphate + 2 Oxidized ferredoxin + H2O <=> 1-Hydroxy-2-methyl-2-butenyl 4-diphosphate + 2 Reduced ferredoxin + 2 H+ (R08210, EC 1.17.7.4). Catalysed by 4-hydroxy-3-methylbut-2-en-1-yl diphosphate reductase: ispH.
* trans,trans-Farnesyl diphosphate => di-trans,poly-cis-Undecaprenyl diphosphate. trans,trans-Farnesyl diphosphate + 8 Isopentenyl diphosphate <=> di-trans,poly-cis-Undecaprenyl diphosphate + 8 Diphosphate (R06447, EC 2.5.1.31). Catalysed by undecaprenyl diphosphate synthase: uppS (R1T39_04180).
* trans,trans-Farnesyl diphosphate => all-trans-Octaprenyl diphosphate. trans,trans-Farnesyl diphosphate + 5 Isopentenyl diphosphate <=> all-trans-Octaprenyl diphosphate + 5 Diphosphate (R09248, EC 2.5.1.90). Catalysed by octaprenyl-diphosphate synthase: R1T39_08035.

The pathway described above: Terpenoid backbone biosynthesis - Sulfitobacter dubius
KEGG pathway sdub00900
Class: Metabolism > Metabolism of terpenoids and polyketides

Modules complete in this genome:
* C5 isoprenoid biosynthesis, non-mevalonate pathway (M00096)
